A KEGG organism pathway
Organism: Nitrosomonas stercoris (Prokaryotes > Bacteria > Betaproteobacteria > Nitrosomonas)
Derived from the reference map by orthology, which does not show that the pathway is active here.

[Interactions and regulation (reference wiring, genes placed by orthology)]
- Nstercoris_00897 [glrK] activates Nstercoris_00899 [glrR] by phosphorylation.

[Genes]
- Nstercoris_00228: RNA-binding protein Hfq [K03666]
- Nstercoris_02025: anthranilate synthase component 1 [K01657; EC 4.1.3.27]
- Nstercoris_00118: phospho-2-dehydro-3-deoxyheptonate aldolase, Phe-sensitive [K01626; EC 2.5.1.54]
- Nstercoris_00897: sensor histidine kinase GlrK [K07711; EC 2.7.13.3]
- Nstercoris_00899: transcriptional regulatory protein GlrR [K07715]
- Nstercoris_00575: flagellar transcriptional regulator FlhD [K02403]
- Nstercoris_00574: flagellar transcriptional regulator FlhC [K02402]
- Nstercoris_00005: hypothetical protein [K20266]
- Nstercoris_00007: hypothetical protein [K07344]
- Nstercoris_01384: long-chain-fatty-acid--CoA ligase FadD15 [K01897; EC 6.2.1.3]
- Nstercoris_02060: riboflavin biosynthesis protein RibD [K11752; EC 3.5.4.26, 1.1.1.193]
- Nstercoris_00364: cation efflux system protein CusC [K18139]
- Nstercoris_00506: outer membrane protein OprM [K18139]
- Nstercoris_00586: outer membrane protein OprM [K18139]
- Nstercoris_01487: hypothetical protein [K02035]
- Nstercoris_01486: dipeptide transport system permease protein [K02033]
- Nstercoris_00829: hypothetical protein [K02034]
- Nstercoris_00828: putative ABC transporter ATP-binding protein [K02031]
- Nstercoris_00500: membrane protein insertase YidC [K03217]
- Nstercoris_01401: protein translocase subunit SecE [K03073]
- Nstercoris_00634: hypothetical protein [K03075]
- Nstercoris_01332: protein translocase subunit SecY [K03076]
- Nstercoris_01496: hypothetical protein [K03210]
- Nstercoris_00167: protein translocase subunit SecA [K03070; EC 7.4.2.8]
- Nstercoris_01537: signal recognition particle receptor FtsY [K03110]
- Nstercoris_00659: protein-export protein SecB [K03071]
- Nstercoris_01725: signal recognition particle protein [K03106; EC 3.6.5.4]

This pathway is Quorum sensing - Nitrosomonas stercoris.
KEGG pathway nst02024
Class: Cellular Processes > Cellular community - prokaryotes
